1032071.3 (emmamglass/PATHGENN): Propanoate metabolism
Organism: Arcobacter thermotolerans D2610
9 reactions and 9 genes.
The model file names no subsystems; reactions are grouped by the subsystem or pathway that their identifiers have in BiGG, VMH, KEGG or MetaCyc, so a group may be only a fragment of its pathway.
Gene identifiers with a prefix, such as acre:ACRYA_0371, appear to be sequence matches in KEGG and can belong to other species.

1. 1-Aminocyclopropane-1-Carboxylate Deaminase (rxn33042_c), EC 3.5.99.7, 4.1.99.4-
   1-Aminocyclopropane-1-carboxylate + H2O <=> NH3 + 2-Oxobutyrate  (cytosol)
   Genes: acre:ACRYA_0371

2. ATP:propanoate phosphotransferase (rxn28091_c), EC 2.7.2.1, 2.7.2.15
   Propionate + ATP <=> ADP + Propionyl phosphate  (cytosol)
   Genes: acre:ACRYA_1492 or acre:ACRYA_1490

3. PTAALT-RXN (rxn28107_c), EC 2.3.1.-, 2.3.1.222, 2.3.1.8
   Propionyl-CoA + Phosphate <=> Propionyl phosphate + CoA  (cytosol)
   Genes: acre:ACRYA_1491

4. ATP:propanoate adenyltransferase (rxn35418_c), EC 6.2.1.1, 6.2.1.17
   ATP + Propionate => Propionyladenylate + PPi  (cytosol)
   Genes: acre:ACRYA_0278

5. Propionyladenylate:Coa Propionyltransferase (rxn35424_c), EC 6.2.1.1, 6.2.1.17
   CoA + Propionyladenylate <=> AMP + H+ + Propionyl-CoA  (cytosol)
   Genes: acre:ACRYA_0278

6. Propanoyl-Coa:Oxaloacetate C-Propanoyltransferase (rxn32739_c), EC 2.3.3.5, 4.1.3.31
   H2O + Oxaloacetate + Propionyl-CoA => 2-Methylcitrate + CoA + H+  (cytosol)
   Genes: atp:ATR_0253

7. R02528 (rxn26078_c), EC 1.1.1.-
   2-Oxopropanal + NADPH + H+ <=> Acetol + NADP  (cytosol)
   Genes: acre:ACRYA_1254

8. 2-Methylisocitrate Dehydratase (rxn33789_c), EC 4.2.1.99
   cis-2-Methylaconitate + H2O <=> Methylisocitrate  (cytosol)
   Genes: acre:ACRYA_1110

9. (2S,3R)-3-Hydroxybutane-1,2,3-tricarboxylate pyruvate-lyase (rxn31866_c), EC 4.1.3.30
   Methylisocitrate <=> Pyruvate + Succinate  (cytosol)
   Genes: ask:EI285_08495